# Ribosome - Parascardovia denticolens
KEGG pathway pdo03010
Organism: Parascardovia denticolens (Prokaryotes > Bacteria > Actinomycetota > Parascardovia)
Projected from a reference pathway through KEGG orthologs, so not all of it need apply to this organism.
Class: Genetic Information Processing > Translation

Genes
* PSDT_16SrRNA01: 16S ribosomal RNA [K01977]
* PSDT_16SrRNA02: 16S ribosomal RNA [K01977]
* PSDT_23SrRNA01: 23S ribosomal RNA [K01980]
* PSDT_23SrRNA02: 23S ribosomal RNA [K01980]
* PSDT_5SrRNA01: 5S ribosomal RNA [K01985]
* PSDT_5SrRNA02: 5S ribosomal RNA [K01985]
* PSDT_0931: 30S ribosomal protein S1 [K02945]
* PSDT_0777: 30S ribosomal protein S2 [K02967]
* PSDT_1337: 30S ribosomal protein S3 [K02982]
* PSDT_0879: 30S ribosomal protein S4 [K02986]
* PSDT_1326: 30S ribosomal protein S5 [K02988]
* PSDT_0243: 30S ribosomal protein S6 [K02990]
* PSDT_1360: 30S ribosomal protein S7 [K02992]
* PSDT_1329: 30S ribosomal protein S8 [K02994]
* PSDT_1347: 30S ribosomal protein S9 [K02996]
* PSDT_1344: 30S ribosomal protein S10 [K02946]
* PSDT_1315: 30S ribosomal protein S11 [K02948]
* PSDT_1361: 30S ribosomal protein S12 [K02950]
* PSDT_1316: 30S ribosomal protein S13 [K02952]
* PSDT_1330: 30S ribosomal protein S14 [K02954]
* PSDT_1021: 30S ribosomal protein S15 [K02956]
* PSDT_0356: 30S ribosomal protein S16 [K02959]
* PSDT_1334: 30S ribosomal protein S17 [K02961]
* PSDT_0245: 30S ribosomal protein S18 [K02963]
* PSDT_1339: 30S ribosomal protein S19 [K02965]
* PSDT_0847: 30S ribosomal protein S20 [K02968]
* PSDT_0299: 50S ribosomal protein L1 [K02863]
* PSDT_1340: 50S ribosomal protein L2 [K02886]
* PSDT_1343: 50S ribosomal protein L3 [K02906]
* PSDT_1342: 50S ribosomal protein L4 [K02926]
* PSDT_1331: 50S ribosomal protein L5 [K02931]
* PSDT_1328: 50S ribosomal protein L6 [K02933]
* PSDT_0246: 50S ribosomal protein L9 [K02939]
* PSDT_1254: 50S ribosomal protein L10 [K02864]
* PSDT_0298: 50S ribosomal protein L11 [K02867]
* PSDT_1253: 50S ribosomal protein L7/L12 [K02935]
* PSDT_1348: 50S ribosomal protein L13 [K02871]
* PSDT_1333: 50S ribosomal protein L14 [K02874]
* PSDT_1324: 50S ribosomal protein L15 [K02876]
* PSDT_1336: 50S ribosomal protein L16 [K02878]
* PSDT_1313: 50S ribosomal protein L17 [K02879]
* PSDT_1327: 50S ribosomal protein L18 [K02881]
* PSDT_1027: 50S ribosomal protein L19 [K02884]
* PSDT_0669: 50S ribosomal protein L20 [K02887]
* PSDT_0288: 50S ribosomal protein L21 [K02888]
* PSDT_1338: 50S ribosomal protein L22 [K02890]
* PSDT_1341: 50S ribosomal protein L23 [K02892]
* PSDT_1332: 50S ribosomal protein L24 [K02895]
* PSDT_0849: 50S ribosomal protein L25 [K02897]
* PSDT_0289: 50S ribosomal protein L27 [K02899]
* PSDT_0265: 50S ribosomal protein L28 [K02902]
* PSDT_1335: 50S ribosomal protein L29 [K02904]
* PSDT_1325: 50S ribosomal protein L30 [K02907]
* PSDT_1093: 50S ribosomal protein L31 [K02909]
* PSDT_0268: 50S ribosomal protein L32 [K02911]
* PSDT_1241: 50S ribosomal protein L33 [K02913]
* PSDT_1548: 50S ribosomal protein L34 [K02914]
* PSDT_0668: 50S ribosomal protein L35 [K02916]
* PSDT_1317: 50S ribosomal protein L36 [K02919]
